S phase

Organism: Cannabis sativa subsp. indica
Source: Plant Reactome R-CSK-9675781; GO: mitotic S phase (GO:0000084)

Inferred computationally, by protein orthology, from the curated rice pathway; names of forms and residue numbers follow that pathway's proteins.

Part of: Mitosis
Sub-pathways:
- Synthesis of DNA

Participating genes (sub-pathways included) (16): PK01082.1, PK05745.1, PK07086.1, PK07348.1, PK07609.1, PK10855.1, PK11514.1, PK12673.1, PK13455.1, PK14865.1, PK15521.1, PK16539.1, PK17232.1, PK18593.1, PK18760.1, PK29151.1